# Phosphotransferase system (PTS) - Phyllobacterium zundukense
KEGG pathway pht02060
Organism: Phyllobacterium zundukense (Prokaryotes > Bacteria > Alphaproteobacteria > Phyllobacterium)
Derived from the reference map by orthology, which does not show that the pathway is active here.
Class: Environmental Information Processing > Membrane transport

Interactions and regulation (reference wiring, genes placed by orthology):
- BLM14_04450 [ptsI]/BLM14_28605 [ptsI] activates BLM14_18730 [ptsH]/BLM14_28610 [ptsH] by phosphorylation.
- BLM14_18730 [ptsH]/BLM14_28610 [ptsH] activates BLM14_18735 [manXa] and the complex of BLM14_04440 [srlE] + BLM14_04445 [srlB] + BLM14_04435 [srlA] by phosphorylation.
- BLM14_18735 [manXa] is linked to D-Mannose 6-phosphate (relation type not given).
- The complex of BLM14_04440 [srlE] + BLM14_04445 [srlB] + BLM14_04435 [srlA] is linked to Sorbitol 6-phosphate (relation type not given).
- D-Mannose is linked to BLM14_18735 [manXa] (relation type not given).
- Nitrogen is linked to BLM14_16650 [ptsN] (relation type not given).
- D-Sorbitol is linked to the complex of BLM14_04440 [srlE] + BLM14_04445 [srlB] + BLM14_04435 [srlA] (relation type not given).

Genes:
- BLM14_04450: phosphoenolpyruvate--protein phosphotransferase [K08483; EC 2.7.3.9]
- BLM14_28605: phosphoenolpyruvate protein kinase [K08483; EC 2.7.3.9]
- BLM14_18730: serine kinase [K02784]
- BLM14_28610: zinc transporter [K02784]
- BLM14_18735: PTS fructose transporter subunit IIA [K02793; EC 2.7.1.191]
- BLM14_04445: PTS cellobiose transporter subunit IIB [K02781; EC 2.7.1.198]
- BLM14_04440: PTS sorbitol transporter subunit IIB [K02782; EC 2.7.1.198]
- BLM14_04435: PTS beta-glucoside transporter subunit IIABC [K02783]
- BLM14_02500: phosphoenolpyruvate--protein phosphotransferase [K08484; EC 2.7.3.9]
- BLM14_16650: PTS IIA-like nitrogen-regulatory protein PtsN [K02806; EC 2.7.1.-]
